Organism: Saccharum spontaneum
Source: MapMan bin assignment (PLAZA 5.0)

Genes assigned to this bin (5):
Sspon.04G0012080-1A, Sspon.04G0012080-2C, Sspon.05G0009080-1A, Sspon.05G0009080-2B, Sspon.05G0009080-3D

MapMan bin: Phytohormone action > auxin > conjugation and degradation > indole-3-acetic acid dioxygenase
Identifier: 11.2.3.4
Parent bin: Phytohormone action > auxin > conjugation and degradation
